One subsystem of 53378.3 (emmamglass/ProbioticsAndWomensHealth), a genome-scale metabolic model of Mycobacterium paraffinicum: 20 reactions and 74 genes.
The model file names no subsystems; reactions are grouped by the subsystem or pathway that their identifiers have in BiGG, VMH, KEGG or MetaCyc, so a group may be only a fragment of its pathway.
Identifiers like lch:Lcho_0718 are KEGG genes, often of other species, which seem to stand in for this genome's matching genes.

1. 4-Hydroxy-4-Methyl-2-Oxoglutarate Pyruvate-Lyase (Pyruvate-Forming), EC 4.1.3.17
   Parapyruvate <-> 2 Pyruvate  (cytosol)
   Genes: lch:Lcho_0718 or mir:OCQ_32660

2. 4-Carboxy-4-Hydroxy-2-Oxoadipate Oxaloacetate-Lyase (Pyruvate-Forming), EC 4.1.3.17
   4-Carboxy-4-hydroxy-2-oxoadipate <-> Oxaloacetate + Pyruvate  (cytosol)
   Genes: lch:Lcho_0718 or mir:OCQ_32660

3. 2-Hydroxy-4-oxobutane-1,2,4-tricarboxylate 2,3-hydro-lyase, EC 4.2.1.83
   4-Carboxy-4-hydroxy-2-oxoadipate <-> 4-Oxalomesaconate + H2O  (cytosol)
   Genes: sus:Acid_6637

4. rxn03896, EC 6.2.1.-
   Hexahydrobenzoic acid + ATP + CoA -> Cyclohexane-1-carboxyl-CoA + PPi + AMP + H+  (cytosol)
   Genes: nsn:EXE58_11100 or gor:KTR9_2784 or mit:OCO_13510 or cwo:Cwoe_3934 or mmm:W7S_25235 or mmal:CKJ54_09140 or paut:Pdca_29220 or mpa:MAP_2071c

5. 2-Carboxy-2,5-dihydro-5-oxofuran-2-acetate lyase (decyclizing), EC 5.5.1.2
   4-Carboxymuconolactone -> 3-Carboxy-cis,cis-muconate + H+  (cytosol)
   Genes: mmal:CKJ54_15595

6. 2,3-Dihydroxybenzoate carboxy-lyase, EC 4.1.1.46
   2,3-Dihydroxybenzoate + H+ -> Catechol + CO2  (cytosol)
   Genes: bpe:BP0578 or stsi:A4E84_02920 or npn:JI59_21770

7. Catechol:oxygen 2,3-oxidoreductase(decyclizing), EC 1.13.11.2
   O2 + Catechol -> 2-Hydroxymuconic semialdehyde + H+  (cytosol)
   Genes: fam:OYT1_ch0909 or reu:Reut_B5807

8. 2-Hydroxymuconate-Semialdehyde Formylhydrolase, EC 3.7.1.9
   H2O + 2-Hydroxymuconic semialdehyde -> Formate + H+ + Oxopent-4-enoate  (cytosol)
   Genes: mid:MIP_01280 or fla:SY85_23985

9. 3-hydroxypimeloyl-CoA:NAD+ oxidoreductase, EC 1.1.1.259
   3-Hydroxypimelyl-CoA + NAD <-> 3-Ketopimelyl-CoA + NADH + H+  (cytosol)
   Genes: myo:OEM_08600 or cbw:RR42_s3042

10. dicarboxylate 3oxoacyl-coa thiolase (c7:0), EC 2.3.1.-
   3-Ketopimelyl-CoA + CoA <-> Glutaryl-CoA + Acetyl-CoA  (cytosol)
   Genes: mphl:MPHLCCUG_04188 or mpa:MAP_2646c or mmal:CKJ54_19175 or mav:MAV_2127 or mia:OCU_07750 or mter:4434518_02930 or mav:MAV_3681

11. rxn03864, EC 1.1.1.-
   2-Hydroxycyclohexane-1-carboxyl-CoA + NAD -> 2-Oxocyclohexane-1-carbonyl-CoA + NADH + H+  (cytosol)
   Genes: vin:AKJ08_2639 or myo:OEM_08160 or mit:OCO_28440 or mia:OCU_46490 or mgo:AFA91_19575 or msd:MYSTI_04826 or aac:Aaci_1211 or srn:A4G23_05459 or sphd:HY78_26210 or mche:BB28_06810 or msal:DSM43276_01244 or nsn:EXE58_13740 or mrh:MycrhN_6195

12. 4-Carboxymuconolactone carboxy-lyase, EC 4.1.1.44
   H+ + 4-Carboxymuconolactone -> CO2 + 3-oxoadipate-enol-lactone  (cytosol)
   Genes: mao:MAP4_3260 or blas:BSY18_825 or sen:SACE_5050 or vpe:Varpa_4092 or mll:B1R94_09470 or srub:C2R22_15045 or myo:OEM_08070 or mphl:MPHLCCUG_03778 or mit:OCO_07700

13. 4-Carboxymethylbut-3-en-4-olide enol-lactonohydrolase, EC 3.1.1.24
   3-oxoadipate-enol-lactone + H2O <-> 3-Oxoadipate + H+  (cytosol)
   Genes: mmi:MMAR_0086 or ase:ACPL_6319 or psin:CAK95_27020 or psec:CCOS191_3920 or hhy:Halhy_5648 or mmm:W7S_24420 or dge:Dgeo_2404 or aol:S58_52780 or pib:BBD41_18365 or gta:BCM27_21635 or mfla:GO485_27250 or rpj:N234_15830

14. Protocatechuate:oxygen 3,4-oxidoreductase (decyclizing), EC 1.13.11.3
   Protocatechuate + O2 -> 3-Carboxy-cis,cis-muconate + 2 H+  (cytosol)
   Genes: mchi:AN480_17740 or mmal:CKJ54_15605

15. pimeloyl-CoA:NAD+ oxidoreductase, EC 1.3.1.62
   Pimeloyl-CoA + NAD <-> 6-Carboxyhex-2-enoyl-CoA + NADH + H+  (cytosol)
   Genes: adn:Alide_3276 or rme:Rmet_5530 or reh:H16_B0372

16. benzoate 1,2-dioxygenase, EC 1.14.12.10
   NADH + O2 + H+ + Benzoate -> cis-1,2-dihydroxybenzoate + NAD  (cytosol)
   Genes: phs:C2L64_45055 or rhb:NY08_2277 or sen:SACE_4377 or bge:BC1002_5951 or bbx:BBS798_3915

17. rxn03898, EC 1.14.12.10
   NADPH + O2 + H+ + Benzoate -> NADP + cis-1,2-dihydroxybenzoate  (cytosol)
   Genes: phs:C2L64_45055 or rhb:NY08_2277 or sen:SACE_4377 or bge:BC1002_5951 or bbx:BBS798_3915

18. 2,3-dihydroxybenzenesulfonate 2,3-dioxygenase, EC 1.13.11.2
   3-Sulfocatechol + H2O + O2 -> 2 H+ + Sulfite + 2-Hydroxymuconate  (cytosol)
   Genes: fam:OYT1_ch0909 or reu:Reut_B5807

19. 4-oxalocrotonate tautomerase, EC 5.3.2.-, 5.3.2.6
   2-Hydroxymuconate <-> 4-Oxalocrotonate  (cytosol)
   Genes: buo:BRPE64_BCDS04600

20. (S)-3-Hydroxybutanoyl-CoA:NADP+ oxidoreductase, EC 1.1.1.157
   NADPH + H+ + Acetoacetyl-CoA <-> NADP + (S)-3-Hydroxybutyryl-CoA  (cytosol)
   Genes: mav:MAV_4681

Genes: lch:Lcho_0718, mir:OCQ_32660, mphl:MPHLCCUG_04188, mpa:MAP_2646c, mmal:CKJ54_19175, mav:MAV_2127, mia:OCU_07750, mter:4434518_02930, mav:MAV_3681, sus:Acid_6637, buo:BRPE64_BCDS04600, nsn:EXE58_11100, gor:KTR9_2784, mit:OCO_13510, cwo:Cwoe_3934, mmm:W7S_25235, mmal:CKJ54_09140, paut:Pdca_29220, mpa:MAP_2071c, mmal:CKJ54_15595, bpe:BP0578, stsi:A4E84_02920, npn:JI59_21770, myo:OEM_08600, cbw:RR42_s3042, mmi:MMAR_0086, ase:ACPL_6319, psin:CAK95_27020, psec:CCOS191_3920, hhy:Halhy_5648, mmm:W7S_24420, dge:Dgeo_2404, aol:S58_52780, pib:BBD41_18365, gta:BCM27_21635, mfla:GO485_27250, rpj:N234_15830, vin:AKJ08_2639, myo:OEM_08160, mit:OCO_28440, mia:OCU_46490, mgo:AFA91_19575, msd:MYSTI_04826, aac:Aaci_1211, srn:A4G23_05459, sphd:HY78_26210, mche:BB28_06810, msal:DSM43276_01244, nsn:EXE58_13740, mrh:MycrhN_6195, mao:MAP4_3260, blas:BSY18_825, sen:SACE_5050, vpe:Varpa_4092, mll:B1R94_09470, srub:C2R22_15045, myo:OEM_08070, mphl:MPHLCCUG_03778, mit:OCO_07700, mchi:AN480_17740, mmal:CKJ54_15605, adn:Alide_3276, rme:Rmet_5530, reh:H16_B0372, phs:C2L64_45055, rhb:NY08_2277, sen:SACE_4377, bge:BC1002_5951, bbx:BBS798_3915, fam:OYT1_ch0909, reu:Reut_B5807, mid:MIP_01280, fla:SY85_23985, mav:MAV_4681

Subsystem: Benzoate degradation